1-deoxy-D-xylulose 5-phosphate biosynthesis in Pseudoduganella guangdongensis

Class: Metabolic intermediate biosynthesis. Proteins placed by automatic annotation (unreviewed entries).

Sub-pathway: 1-deoxy-D-xylulose 5-phosphate from D-glyceraldehyde 3-phosphate and pyruvate
Step 1 of 1: 1-deoxy-D-xylulose-5-phosphate synthase (EC 2.2.1.7). Genes: dxs (GTP41_15675, A0A6N9HJI3)
  D-glyceraldehyde 3-phosphate + pyruvate + H(+) = 1-deoxy-D-xylulose 5-phosphate + CO2 [RHEA:12605]
